Organism: Agrobacterium tumefaciens str. B6. Proteins placed by automatic annotation (unreviewed entries).

Member: ureidoglycolate lyase (EC 4.3.2.3). Genes: allA (AGR4A_Cc240008, A0A822UXV1)
  (S)-ureidoglycolate = urea + glyoxylate [RHEA:11304]

Pathway: (S)-allantoin degradation (nitrogen metabolism) in Agrobacterium tumefaciens str. B6.
